Lipoprotein biosynthesis (diacylglyceryl transfer) in Qipengyuania flava

Class: Protein modification. Proteins placed by automatic annotation (unreviewed entries).

Member: phosphatidylglycerol--prolipoprotein diacylglyceryl transferase (EC 2.5.1.145). Genes: lgt (EKJ_05650, A0A3T1CFL1)
  L-cysteinyl-[prolipoprotein] + a 1,2-diacyl-sn-glycero-3-phospho-(1'-sn-glycerol) = an S-1,2-diacyl-sn-glyceryl-L-cysteinyl-[prolipoprotein] + sn-glycerol 1-phosphate + H(+) [RHEA:56712]
